EMBL GEMs Bacillus psychrosaccharolyticus ATCC 23296: Aromatic Acid Breakdown
Organism: Bacillus psychrosaccharolyticus ATCC 23296
3 reactions and 2 genes.
The model file names no subsystems; reactions are grouped by the subsystem or pathway that their identifiers have in BiGG, VMH, KEGG or MetaCyc, so a group may be only a fragment of its pathway.

reaction | equation | compartment | EC | gene rule | PMID
HPA permease | H+ [periplasm] + 3 Hydroxyphenylacetic acid [periplasm] -> H+ [cytosol] + 3 Hydroxyphenylacetic acid [cytosol] | several | - | WP_040375232.1 | -
HPA monooxygenase | H+ + Nicotinamide adenine dinucleotide - reduced + O2 + 3 Hydroxyphenylacetic acid -> H2O + Nicotinamide adenine dinucleotide + 3-4-Dihydroxyphenylacetate | cytosol | 1.14.14.9 | - | -
Phenylacetic acid transport via outer membrane porin | Phenylacetic acid [extracellular space] <-> Phenylacetic acid [periplasm] | several | - | WP_040373452.1 | -